L-lysine degradation via saccharopine pathway in Pedobacter hartonius

Class: Amino-acid degradation. Proteins placed by automatic annotation (unreviewed entries).

Sub-pathway: glutaryl-CoA from L-lysine
Step 6 of 6: dihydrolipoyllysine-residue succinyltransferase (EC 2.3.1.61). Genes: SAMN05443550_106123 (A0A1H4ETC1)
  N(6)-[(R)-dihydrolipoyl]-L-lysyl-[protein] + succinyl-CoA = N(6)-[(R)-S(8)-succinyldihydrolipoyl]-L-lysyl-[protein] + CoA [RHEA:15213]
